MapMan bin: RNA processing > RNA surveillance > mRNA deadenylation-dependent decay > mRNA decapping complex > hydrolase component DCP2
Species: Oryza brachyantha
Database: MapMan bin assignment (PLAZA 5.0)
Identifier: 16.4.2.2.2
Parent bin: RNA processing > RNA surveillance > mRNA deadenylation-dependent decay > mRNA decapping complex

Genes assigned to this bin (1):
- OB02G43190
